# External stimuli response > pathogen > effector-triggered immunity (ETI) network > EDS1-PAD4/SAG101 signalling heterodimers > component EDS1

Organism: Eragrostis curvula
Source: MapMan bin assignment (PLAZA 5.0)

Genes assigned to this bin (2):
- EJB05_28809
- EJB05_42920

Identifier: 26.9.2.4.1
Parent bin: External stimuli response > pathogen > effector-triggered immunity (ETI) network > EDS1-PAD4/SAG101 signalling heterodimers
